One subsystem of EMBL GEMs Sulfitobacter noctilucae NB 68, a genome-scale metabolic model of Sulfitobacter noctilucae NB 68: 6 reactions and 4 genes.
The model file names no subsystems; reactions are grouped by the subsystem or pathway that their identifiers have in BiGG, VMH, KEGG or MetaCyc, so a group may be only a fragment of its pathway.

- Acetyl-CoA + Decanoyl CoA ⇌ 3-Oxododecanoyl-CoA + CoA in the cytosol. Acetyl CoA C acyltransferase  decanoyl CoA (EC 2.3.1.16), no gene assigned.
- Acetyl-CoA + Dodecanoyl CoA n C120CoA ⇌ 3-Oxotetradecanoyl-CoA + CoA in the cytosol. Acetyl CoA C acyltransferase  dodecanoyl CoA, no gene assigned.
- O2 + 2 2-Methylbutanoyl-CoA → 2 H2O + 2 Trans-2-Methylbut-2-enoyl-CoA in the cytosol. Acyl CoA dehydrogenase  2 methylbutnoyl CoA (EC 1.3.99.2), encoded by WP_025052719.1.
- NAD+ + Decanoyl CoA ⇌ Trans-Dec-2-enoyl-CoA + H+ + NADH in the cytosol. Acyl CoA dehydrogenase  decanoyl CoA (EC 1.1.1, 1.3.99.3), encoded by WP_025050746.1 or WP_025052719.1.
- NAD+ + Dodecanoyl CoA n C120CoA ⇌ H+ + NADH + Trans Dodec 2 enoyl CoA in the cytosol. Acyl CoA dehydrogenase  dodecanoyl CoA, encoded by WP_025050746.1 or WP_025052719.1.
- Acetyl-CoA + 17 H+ + 6 Malonyl-CoA + 12 NADPH → 6 CO2 + 7 CoA + 5 H2O + 12 NADP+ + Tetradecanoate (n-C14:0) in the cytosol. B-ketoacyl synthetase (n-C14:0) (EC 2.3.1.41), encoded by WP_025052990.1 and WP_025053178.1.

Genes: WP_025052719.1, WP_025050746.1, WP_025052990.1, WP_025053178.1

Subsystem: Lipids